cholesterol biosynthesis I in Dictyota dichotoma
Subsystem of 16bestgem Dictyota dichotoma MALE, a genome-scale metabolic model of Dictyota dichotoma. It holds 3 reactions and 6 genes.

- dioxygen + 2 H+ + lathosterol + 2 a ferrocytochrome b5 → 7-dehydrocholesterol + 2 a ferricytochrome b5 + 2 H2O in the cytosol. 5alpha-cholest-7-en-3beta-ol, NADH:oxygen 5-oxidoreductase, encoded by (D_dichotoma_M_contig76_18432_1) or (D_dichotoma_M_contig592_16783_1).
- 7-dehydrocholesterol + NADPH + H+ → cholesterol + NADP+ in the cytosol. Cholesterol:NADP+ delta7-oxidoreductase, encoded by (D_dichotoma_M_contig3744_12505_1) or (D_dichotoma_M_contig2110_6916_1).
- 4,4-dimethyl-5-α-cholesta-8,14,24-trien-3-β-ol + NADPH + H+ → 14-demethyllanosterol + NADP+ in the cytosol. 14-demethyllanosterol Δ14 reductase, encoded by (D_dichotoma_M_contig331_11380_1) or (D_dichotoma_M_contig645_17398_1).